A KEGG organism pathway
Organism: Debaryomyces hansenii (Eukaryotes > Fungi > Ascomycetes > Pichiomycetes)
Projected from a reference pathway through KEGG orthologs, so not all of it need apply to this organism.

[Genes]
- DEHA2F15224g: DEHA2F15224p [K08745; EC 6.2.1.-]
- DEHA2E02134g: DEHA2E02134p [K00654; EC 2.3.1.50]
- DEHA2F24926g: DEHA2F24926p [K00654; EC 2.3.1.50]
- DEHA2E04576g: DEHA2E04576p [K04708; EC 1.1.1.102]
- DEHA2D18018g: DEHA2D18018p [K00720; EC 2.4.1.80]
- DEHA2D15290g: DEHA2D15290p [K04382; EC 3.1.3.16]
- DEHA2F04884g: DEHA2F04884p [K03456]
- DEHA2B04708g: DEHA2B04708p [K04354]
- DEHA2F01782g: DEHA2F01782p [K11584]

Name of this pathway: Cornified envelope formation - Debaryomyces hansenii
KEGG pathway dha04382
Class: Organismal Systems > Development and regeneration
